A KEGG organism pathway
Organism: Corynebacterium zhongnanshanii (Prokaryotes > Bacteria > Actinomycetota > Corynebacterium)
Genes are placed on KEGG's reference pathway by orthology. The organism may not use every step.

Reactions:
  Dolichyl phosphate D-mannose + [Protein]-L-serine => (Man)1 (Ser/Thr)1. Dolichyl phosphate D-mannose + [Protein]-L-serine <=> Dolichyl phosphate + G13027 (R07620, EC 2.4.1.109). Catalysed by dolichyl-phosphate-mannose-protein mannosyltransferase: IAU67_06965.

Name of this pathway: Mannose type O-glycan biosynthesis - Corynebacterium zhongnanshanii
KEGG pathway czo00515
Class: Metabolism > Glycan biosynthesis and metabolism

Biosynthesis of mammalian O-mannosyl glycans is initiated by the transfer of mannose from mannose-P-Dol to serine or threonine residue, followed by extensions with N-acetylglucosamine (GlcNAc) and galactose (Gal) to generate core M1, M2 and M3 glycans. Core M1 and M2 glycans can then be further attached by fucose residues, sialic acid terminals and sulfatded glucuroinc acid terminals. Core M3 glycan is involved in the synthesis of alpha-dystroglycan, a heavily glycosylated protein found in muscle and brain tissues. Core M3 glycan contains a tandem repeat of ribitol 5-phosphate (Rbo5P) and -alpha3-GlcA-beta3-Xyl- repeating structures. Defects of genes encoding core glycans and modified core M3 glycans are associated with various congenital diseases, such as muscular dystrophies caused by reduced O-mannosylation of alpha-dystroglycan in skeletal muscles.
